Carotenoid biosynthesis - Methylibium sp. Pch-M
KEGG pathway metp00906
Organism: Methylibium sp. Pch-M (Prokaryotes > Bacteria > Betaproteobacteria > Methylibium)
Genes are placed on KEGG's reference pathway by orthology. The organism may not use every step.
Only part of this genome's gene assignments is listed here.
Class: Metabolism > Metabolism of terpenoids and polyketides

Lycopene biosynthesis, geranylgeranyl-PP => lycopene (module M00097, complete in this genome)
1) Geranylgeranyl diphosphate => Prephytoene diphosphate. 2 Geranylgeranyl diphosphate <=> Diphosphate + Prephytoene diphosphate (R02065, EC 2.5.1.32). Catalysed by 15-cis-phytoene synthase: hpnD (C1M51_01835), C1M51_03610.
2) Prephytoene diphosphate => 15-cis-Phytoene. Prephytoene diphosphate <=> Diphosphate + 15-cis-Phytoene (R04218, EC 2.5.1.32). Catalysed by 15-cis-phytoene synthase: hpnD, C1M51_03610.
3) 15-cis-Phytoene => 15,9'-dicis-Phytofluene. Reaction R09653.
4) 15,9'-dicis-Phytofluene => 9,15,9'-tricis-zeta-Carotene. Reaction R09654.
5) 9,15,9'-tricis-zeta-Carotene => 9,9'-dicis-zeta-Carotene. Reaction R09655.
6) 9,9'-dicis-zeta-Carotene => 7,9,9'-tricis-Neurosporene. Reaction R09656.
7) 7,9,9'-tricis-Neurosporene => 7,9,7',9'-tetracis-Lycopene. Reaction R09658.
8) 7,9,7',9'-tetracis-Lycopene => Lycopene. Reaction R07512.
9) From the product of step 2: 15-cis-Phytoene => all-trans-Phytofluene. 15-cis-Phytoene + Acceptor <=> all-trans-Phytofluene + Reduced acceptor (R09692, EC 1.3.99.28, 1.3.99.29, 1.3.99.31). Catalysed by phytoene desaturase: C1M51_03615.
10) all-trans-Phytofluene => all-trans-zeta-Carotene. all-trans-Phytofluene + Acceptor <=> all-trans-zeta-Carotene + Reduced acceptor (R04787, EC 1.3.99.28, 1.3.99.29, 1.3.99.31). Catalysed by phytoene desaturase: C1M51_03615.
11) all-trans-zeta-Carotene => all-trans-Neurosporene. all-trans-zeta-Carotene + Reduced acceptor + Oxygen <=> all-trans-Neurosporene + 2 H2O + Acceptor (R04798, EC 1.3.99.26, 1.3.99.28, 1.3.99.31). Catalysed by phytoene desaturase: C1M51_03615.
12) all-trans-Neurosporene => Lycopene. all-trans-Neurosporene + Reduced acceptor + Oxygen <=> Lycopene + Acceptor + 2 H2O (R04800, EC 1.3.99.26, 1.3.99.31). Catalysed by phytoene desaturase: C1M51_03615.

Spirilloxanthin biosynthesis, bacteria, lycopene => spirilloxanthin (module M01039, complete in this genome)
1) Lycopene => 1-Hydroxy-1,2-dihydrolycopene. Lycopene + H2O <=> 1-Hydroxy-1,2-dihydrolycopene (R07519, EC 4.2.1.131). Catalysed by carotenoid 1,2-hydratase: C1M51_03600.
2) 1-Hydroxy-1,2-dihydrolycopene => 3,4-Dehydrorhodopin. 1-Hydroxy-1,2-dihydrolycopene + Acceptor <=> 3,4-Dehydrorhodopin + Reduced acceptor (R07520, EC 1.3.99.27). Catalysed by 1-hydroxycarotenoid 3,4-desaturase: C1M51_03595.
3) 3,4-Dehydrorhodopin => Anhydrorhodovibrin. 3,4-Dehydrorhodopin + S-Adenosyl-L-methionine <=> Anhydrorhodovibrin + S-Adenosyl-L-homocysteine (R07521, EC 2.1.1.210). Catalysed by demethylspheroidene O-methyltransferase: C1M51_03585.
4) Anhydrorhodovibrin => Rhodovibrin. Anhydrorhodovibrin + H2O <=> Rhodovibrin (R07522, EC 4.2.1.131). Catalysed by carotenoid 1,2-hydratase: C1M51_03600.
5) Rhodovibrin <=> Hydroxyspirilloxanthin (R07523, EC 1.3.99.27). Catalysed by 1-hydroxycarotenoid 3,4-desaturase: C1M51_03595.
6) Hydroxyspirilloxanthin => Spirilloxanthin. Hydroxyspirilloxanthin + S-Adenosyl-L-methionine <=> Spirilloxanthin + S-Adenosyl-L-homocysteine (R07524, EC 2.1.1.210). Catalysed by demethylspheroidene O-methyltransferase: C1M51_03585.

Further reactions
  gamma-Carotene => 1'-Hydroxy-gamma-carotene. gamma-Carotene + H2O <=> 1'-Hydroxy-gamma-carotene (R07516, EC 4.2.1.131). Catalysed by carotenoid 1,2-hydratase: C1M51_03600.
  1'-Hydroxy-1',2'-dihydro-beta,psi-caroten-4'-one => Thiothece-474. 1'-Hydroxy-1',2'-dihydro-beta,psi-caroten-4'-one + S-Adenosyl-L-methionine <=> Thiothece-474 + S-Adenosyl-L-homocysteine (R12753, EC 2.1.1.210). Catalysed by demethylspheroidene O-methyltransferase: C1M51_03585.
  Prephytoene diphosphate => 15-cis-Phytoene. Prephytoene diphosphate <=> all-trans-Phytoene + Diphosphate (R07270, EC 2.5.1.32). Catalysed by 15-cis-phytoene synthase: hpnD, C1M51_03610.
  all-trans-Neurosporene => Chloroxanthin. all-trans-Neurosporene + H2O <=> Chloroxanthin (R07532, EC 4.2.1.131). Catalysed by carotenoid 1,2-hydratase: C1M51_03600.
  Chloroxanthin => 3,4-Dihydrospheroidene. Chloroxanthin + S-Adenosyl-L-methionine <=> 3,4-Dihydrospheroidene + S-Adenosyl-L-homocysteine (R07533, EC 2.1.1.210). Catalysed by demethylspheroidene O-methyltransferase: C1M51_03585.
  Chloroxanthin <=> Demethylspheroidene (R07534, EC 1.3.99.27). Catalysed by 1-hydroxycarotenoid 3,4-desaturase: C1M51_03595.
  Demethylspheroidene => Spheroidene. Demethylspheroidene + S-Adenosyl-L-methionine <=> Spheroidene + S-Adenosyl-L-homocysteine (R07535, EC 2.1.1.210). Catalysed by demethylspheroidene O-methyltransferase: C1M51_03585.
  Spheroidene => Hydroxyspheroidene. Spheroidene + H2O <=> Hydroxyspheroidene (R07536, EC 4.2.1.131). Catalysed by carotenoid 1,2-hydratase: C1M51_03600.
  Spheroidenone => Hydroxyspheroidenone. Spheroidenone + H2O <=> Hydroxyspheroidenone (R07539, EC 4.2.1.131). Catalysed by carotenoid 1,2-hydratase: C1M51_03600.
  1-Hydroxy-1,2-dihydrolycopene => 3,4-Dihydroanhydrorhodovibrin. 1-Hydroxy-1,2-dihydrolycopene + S-Adenosyl-L-methionine <=> 3,4-Dihydroanhydrorhodovibrin + S-Adenosyl-L-homocysteine (R07527, EC 2.1.1.210). Catalysed by demethylspheroidene O-methyltransferase: C1M51_03585.
  3,4-Dihydroanhydrorhodovibrin => 3',4'-Dihydrorhodovibrin. 3,4-Dihydroanhydrorhodovibrin + H2O <=> 3',4'-Dihydrorhodovibrin (R07528, EC 4.2.1.131). Catalysed by carotenoid 1,2-hydratase: C1M51_03600.
  3',4'-Dihydrorhodovibrin => 3,4,3',4'-Tetrahydrospirilloxanthin. 3',4'-Dihydrorhodovibrin + S-Adenosyl-L-methionine <=> 3,4,3',4'-Tetrahydrospirilloxanthin + S-Adenosyl-L-homocysteine (R07529, EC 2.1.1.210). Catalysed by demethylspheroidene O-methyltransferase: C1M51_03585.
  Chlorobactene => Hydroxychlorobactene. Chlorobactene + H2O <=> Hydroxychlorobactene (R07543, EC 4.2.1.131). Catalysed by carotenoid 1,2-hydratase: C1M51_03600.
  1'-Hydroxy-gamma-carotene <=> 1'-Hydroxytorulene (R07517, EC 1.14.99.-). Catalysed by 1-hydroxycarotenoid 3,4-desaturase: C1M51_03595.

Modules complete in this genome
  Lycopene biosynthesis, geranylgeranyl-PP => lycopene (M00097)
  Spirilloxanthin biosynthesis, bacteria, lycopene => spirilloxanthin (M01039)
